Pathway: Cysteine and methionine metabolism - Pectobacterium quasiaquaticum
KEGG pathway pqu00270
Organism: Pectobacterium quasiaquaticum (Prokaryotes > Bacteria > Enterobacteria > Pectobacterium)
Derived from the reference map by orthology, which does not show that the pathway is active here.
Class: Metabolism > Amino acid metabolism

Cysteine and methionine are sulfur-containing amino acids. Cysteine is synthesized from serine through different pathways in different organism groups. In bacteria and plants, cysteine is converted from serine (via acetylserine) by transfer of hydrogen sulfide. In animals, methionine-derived homocysteine is used as sulfur source and its condensation product with serine (cystathionine) is converted to cysteine. Cysteine is metabolized to pyruvate in multiple routes. Methionine is an essential amino acid, which animals cannot synthesize. In bacteria and plants, methionine is synthesized from aspartate. S-Adenosylmethionine (SAM), synthesized from methionine and ATP, is a methyl group donor in many important transfer reactions including DNA methylation for regulation of gene expression. SAM may also be used to regenerate methionine in the methionine salvage pathway.

Methionine salvage pathway (module M00034, complete in this genome):
1. L-Methionine => S-Adenosyl-L-methionine. Orthophosphate + Diphosphate + S-Adenosyl-L-methionine <=> ATP + L-Methionine + H2O (R00177, EC 2.5.1.6). Catalysed by S-adenosylmethionine synthetase: metK (IG609_017495).
2. S-Adenosyl-L-methionine => S-Adenosylmethioninamine. S-Adenosyl-L-methionine + H+ <=> S-Adenosylmethioninamine + CO2 (R00178, EC 4.1.1.50). Catalysed by S-adenosylmethionine decarboxylase: speD (IG609_005070).
3. S-Adenosylmethioninamine => 5'-Methylthioadenosine. S-Adenosylmethioninamine + Putrescine <=> 5'-Methylthioadenosine + Spermidine (R01920, EC 2.5.1.16). Catalysed by spermidine synthase: speE (IG609_005075).
4. 5'-Methylthioadenosine => 5-Methylthio-D-ribose. 5'-Methylthioadenosine + H2O <=> Adenine + 5-Methylthio-D-ribose (R01401, EC 3.2.2.9). Catalysed by adenosylhomocysteine nucleosidase: mtnN (IG609_005195).
5. 5-Methylthio-D-ribose => S-Methyl-5-thio-D-ribose 1-phosphate. ATP + 5-Methylthio-D-ribose <=> ADP + S-Methyl-5-thio-D-ribose 1-phosphate (R04143, EC 2.7.1.100). Catalysed by 5-methylthioribose kinase: IG609_004320.
- Alternative to steps 4-5: 5'-Methylthioadenosine => S-Methyl-5-thio-D-ribose 1-phosphate. 5'-Methylthioadenosine + Orthophosphate <=> Adenine + S-Methyl-5-thio-D-ribose 1-phosphate (R01402, EC 2.4.2.28). Catalysed by purine-nucleoside/S-methyl-5'-thioadenosine phosphorylase / adenosine deaminase: pgeF (IG609_004965).
6. S-Methyl-5-thio-D-ribose 1-phosphate <=> S-Methyl-5-thio-D-ribulose 1-phosphate (R04420, EC 5.3.1.23). Catalysed by methylthioribose-1-phosphate isomerase: mtnA (IG609_004315).
7. S-Methyl-5-thio-D-ribulose 1-phosphate => 2,3-Diketo-5-methylthiopentyl-1-phosphate. S-Methyl-5-thio-D-ribulose 1-phosphate <=> 2,3-Diketo-5-methylthiopentyl-1-phosphate + H2O (R07392, EC 4.2.1.109). Catalysed by methylthioribulose-1-phosphate dehydratase: IG609_004300.
8. 2,3-Diketo-5-methylthiopentyl-1-phosphate => 2-Hydroxy-3-keto-5-methylthiopentenyl-1-phosphate. Reaction R07393. No gene is listed for this step.
9. 2-Hydroxy-3-keto-5-methylthiopentenyl-1-phosphate => 1,2-Dihydroxy-5-(methylthio)pent-1-en-3-one. Reaction R07394. No gene is listed for this step.
- Alternative to steps 8-9: 2,3-Diketo-5-methylthiopentyl-1-phosphate => 1,2-Dihydroxy-5-(methylthio)pent-1-en-3-one. 2,3-Diketo-5-methylthiopentyl-1-phosphate + H2O <=> 1,2-Dihydroxy-5-(methylthio)pent-1-en-3-one + Orthophosphate (R07395, EC 3.1.3.77). Catalysed by enolase-phosphatase E1: mtnC (IG609_004305).
10. 1,2-Dihydroxy-5-(methylthio)pent-1-en-3-one => 4-Methylthio-2-oxobutanoic acid. 1,2-Dihydroxy-5-(methylthio)pent-1-en-3-one + Oxygen <=> 4-Methylthio-2-oxobutanoic acid + Formate (R07364, EC 1.13.11.54). Catalysed by 1,2-dihydroxy-3-keto-5-methylthiopentene dioxygenase: IG609_004310.
11. 4-Methylthio-2-oxobutanoic acid => L-Methionine. 4-Methylthio-2-oxobutanoic acid + L-Glutamate <=> L-Methionine + 2-Oxoglutarate (R07396, EC 2.6.1.57). Catalysed by aromatic-amino-acid transaminase: IG609_016535.

Methionine biosynthesis, aspartate => homoserine => methionine (module M00017, complete in this genome):
1. L-Aspartate => 4-Phospho-L-aspartate. ATP + L-Aspartate <=> ADP + 4-Phospho-L-aspartate (R00480, EC 2.7.2.4). Catalysed by aspartate kinase: lysC (IG609_017805); bifunctional aspartokinase / homoserine dehydrogenase 1: thrA (IG609_017295); bifunctional aspartokinase / homoserine dehydrogenase 2: IG609_000765.
2. 4-Phospho-L-aspartate => L-Aspartate 4-semialdehyde. L-Aspartate 4-semialdehyde + Orthophosphate + NADP+ <=> 4-Phospho-L-aspartate + NADPH + H+ (R02291, EC 1.2.1.11). Catalysed by aspartate-semialdehyde dehydrogenase: asd (IG609_018715).
3. L-Aspartate 4-semialdehyde <=> L-Homoserine. L-Homoserine + NAD+ <=> L-Aspartate 4-semialdehyde + NADH + H+ (R01773, EC 1.1.1.3). Catalysed by bifunctional aspartokinase / homoserine dehydrogenase 1: thrA; bifunctional aspartokinase / homoserine dehydrogenase 2: IG609_000765. Alternatively: L-Homoserine + NADP+ <=> L-Aspartate 4-semialdehyde + NADPH + H+ (R01775, EC 1.1.1.3). Catalysed by bifunctional aspartokinase / homoserine dehydrogenase 1: thrA; bifunctional aspartokinase / homoserine dehydrogenase 2: IG609_000765.
4. L-Homoserine <=> O-Succinyl-L-homoserine. Succinyl-CoA + L-Homoserine <=> CoA + O-Succinyl-L-homoserine (R01777, EC 2.3.1.46). Catalysed by homoserine O-acetyltransferase/O-succinyltransferase: IG609_002190; homoserine O-succinyltransferase/O-acetyltransferase: metA (IG609_017850).
5. O-Succinyl-L-homoserine => L-Cystathionine. O-Succinyl-L-homoserine + L-Cysteine <=> L-Cystathionine + Succinate (R03260, EC 2.5.1.48). Catalysed by cystathionine gamma-synthase: metB (IG609_000760).
6. From the product of step 3: L-Homoserine => O-Phospho-L-homoserine. ATP + L-Homoserine <=> ADP + O-Phospho-L-homoserine (R01771, EC 2.7.1.39). Catalysed by homoserine kinase: thrB (IG609_017290).
7. O-Phospho-L-homoserine => L-Cystathionine. Reaction R13363. No gene is listed for this step.
8. L-Cystathionine => L-Homocysteine. L-Cystathionine + H2O <=> L-Homocysteine + Ammonia + Pyruvate (R01286, EC 4.4.1.13). Catalysed by cysteine-S-conjugate beta-lyase: metC (IG609_002015).
9. L-Homocysteine => L-Methionine. 5-Methyltetrahydrofolate + L-Homocysteine <=> Tetrahydrofolate + L-Methionine (R00946, EC 2.1.1.13). Catalysed by 5-methyltetrahydrofolate--homocysteine methyltransferase: metH (IG609_017825). Alternatively: 5-Methyltetrahydropteroyltri-L-glutamate + L-Homocysteine <=> Tetrahydropteroyltri-L-glutamate + L-Methionine (R04405, EC 2.1.1.14). Catalysed by 5-methyltetrahydropteroyltriglutamate--homocysteine methyltransferase: metE (IG609_019270), IG609_013020.

Cysteine biosynthesis, serine => cysteine (module M00021, complete in this genome):
1. L-Serine <=> O-Acetyl-L-serine. L-Serine + Acetyl-CoA <=> O-Acetyl-L-serine + CoA (R00586, EC 2.3.1.30). Catalysed by serine O-acetyltransferase: cysE (IG609_019290).
2. O-Acetyl-L-serine + Hydrogen sulfide => L-Cysteine. O-Acetyl-L-serine + Hydrogen sulfide <=> L-Cysteine + Acetate (R00897, EC 2.5.1.47). Catalysed by cysteine synthase: IG609_014815, cysK (IG609_016080).

Methionine degradation (module M00035, partly present):
1. L-Methionine => S-Adenosyl-L-methionine. Reaction R00177 (metK), as in step 1 of module M00034.
2. S-Adenosyl-L-methionine => S-Adenosyl-L-homocysteine. S-Adenosyl-L-methionine + DNA cytosine <=> S-Adenosyl-L-homocysteine + 5-Methylcytosine in DNA (R04858, EC 2.1.1.37). Catalysed by DNA (cytosine-5)-methyltransferase 1: IG609_011425.
3. S-Adenosyl-L-homocysteine => L-Homocysteine. Reaction R00192. No gene is listed for this step.
4. L-Serine + L-Homocysteine => L-Cystathionine. L-Serine + L-Homocysteine <=> L-Cystathionine + H2O (R01290, EC 4.2.1.22). Catalysed by cystathionine beta-synthase: IG609_018465.

Cysteine biosynthesis, methionine => cysteine (module M00609, partly present):
1. L-Methionine => S-Adenosyl-L-methionine. Reaction R00177 (metK), as in step 1 of module M00034.
2. S-Adenosyl-L-methionine => S-Adenosyl-L-homocysteine. Reaction R10404. No gene is listed for this step.
3. S-Adenosyl-L-homocysteine => S-Ribosyl-L-homocysteine. S-Adenosyl-L-homocysteine + H2O <=> S-Ribosyl-L-homocysteine + Adenine (R00194, EC 3.2.2.9). Catalysed by adenosylhomocysteine nucleosidase: mtnN.
4. S-Ribosyl-L-homocysteine => L-Homocysteine. S-Ribosyl-L-homocysteine <=> (S)-4,5-Dihydroxypentane-2,3-dione + L-Homocysteine (R01291, EC 4.4.1.21). Catalysed by S-ribosylhomocysteine lyase: luxS (IG609_004885).
5. L-Homocysteine => L-Cystathionine. Reaction R10305. No gene is listed for this step.
6. L-Cystathionine <=> L-Cysteine. Reaction R01001. No gene is listed for this step.

Further reactions:
- Methanethiol => L-Methionine. O-Acetyl-L-homoserine + Methanethiol <=> L-Methionine + Acetate (R00651, EC 2.5.1.49). Catalysed by O-acetylhomoserine (thiol)-lyase: IG609_003560.
- S-Adenosyl-L-methionine => N-Acyl-L-homoserine lactone + 5'-Methylthioadenosine. Acyl-[acyl-carrier protein] + S-Adenosyl-L-methionine <=> Acyl-carrier protein + 5'-Methylthioadenosine + N-Acyl-L-homoserine lactone (R08940, EC 2.3.1.184). Catalysed by acyl homoserine lactone synthase: IG609_019670.
- 1,2-Dihydroxy-5-(methylthio)pent-1-en-3-one => 3-(Methylthio)propanoate. 1,2-Dihydroxy-5-(methylthio)pent-1-en-3-one + Oxygen <=> 3-(Methylthio)propanoate + Formate + CO (R07363, EC 1.13.11.53). Catalysed by 1,2-dihydroxy-3-keto-5-methylthiopentene dioxygenase: IG609_004310.
- L-Homocysteine => L-Methionine. S-Methyl-L-methionine + L-Homocysteine <=> 2 L-Methionine (R11063, EC 2.1.1.10). Catalysed by homocysteine S-methyltransferase: mmuM (IG609_012640).
- L-Homoserine => O-Acetyl-L-homoserine. Acetyl-CoA + L-Homoserine <=> CoA + O-Acetyl-L-homoserine (R01776, EC 2.3.1.31). Catalysed by homoserine O-acetyltransferase/O-succinyltransferase: IG609_002190; homoserine O-succinyltransferase/O-acetyltransferase: metA.
- O-Acetyl-L-homoserine => L-Homocysteine. O-Acetyl-L-homoserine + Hydrogen sulfide <=> L-Homocysteine + Acetate (R01287, EC 2.5.1.49). Catalysed by O-acetylhomoserine (thiol)-lyase: IG609_003560.
- O-Acetyl-L-homoserine => L-Homocysteine. O-Acetyl-L-homoserine + Thiosulfate + Thioredoxin + H+ <=> L-Homocysteine + Sulfite + Thioredoxin disulfide + Acetate (R02026). Catalysed by cystathionine gamma-synthase: metB; O-acetylhomoserine (thiol)-lyase: IG609_003560.
- O-Acetyl-L-homoserine => L-Cystathionine. O-Acetyl-L-homoserine + L-Cysteine <=> L-Cystathionine + Acetate (R03217, EC 2.5.1.48). Catalysed by cystathionine gamma-synthase: metB.
- O-Succinyl-L-homoserine => 2-Oxobutanoate. O-Succinyl-L-homoserine + H2O <=> 2-Oxobutanoate + Succinate + Ammonia (R00999, EC 2.5.1.48). Catalysed by cystathionine gamma-synthase: metB.
- 2-Oxobutanoate <=> (S)-2-Aminobutanoate. (S)-2-Aminobutanoate + 2-Oxoglutarate <=> 2-Oxobutanoate + L-Glutamate (R10991, EC 2.6.1.42). Catalysed by branched-chain amino acid aminotransferase: IG609_019075.
- (S)-2-Aminobutanoate => gamma-L-Glutamyl-L-2-aminobutyrate. ATP + L-Glutamate + (S)-2-Aminobutanoate <=> ADP + Orthophosphate + gamma-L-Glutamyl-L-2-aminobutyrate (R10993, EC 6.3.2.2). Catalysed by glutamate---cysteine ligase: IG609_004880.
- gamma-L-Glutamyl-L-2-aminobutyrate => Ophthalmate. ATP + gamma-L-Glutamyl-L-2-aminobutyrate + Glycine <=> ADP + Orthophosphate + Ophthalmate (R10994, EC 6.3.2.3). Catalysed by glutathione synthase: gshB (IG609_017515).
- O-Succinyl-L-homoserine => L-Homocysteine. O-Succinyl-L-homoserine + Hydrogen sulfide <=> L-Homocysteine + Succinate (R01288, EC 2.5.1.48). Catalysed by cystathionine gamma-synthase: metB.
- L-Cysteine <=> Pyruvate. L-Cysteine + H2O <=> Hydrogen sulfide + Pyruvate + Ammonia (R00782, EC 4.4.1.13). Catalysed by cysteine-S-conjugate beta-lyase: metC.
- 3-Sulfino-L-alanine => 3-Sulfinylpyruvate. 3-Sulfino-L-alanine + 2-Oxoglutarate <=> 3-Sulfinylpyruvate + L-Glutamate (R02619, EC 2.6.1.1). Catalysed by aspartate aminotransferase: IG609_008530.
- Mercaptopyruvate => Pyruvate. Mercaptopyruvate + Thioredoxin <=> Hydrogen sulfide + Pyruvate + Thioredoxin disulfide (R03105, EC 2.8.1.2). Catalysed by thiosulfate/3-mercaptopyruvate sulfurtransferase: sseA (IG609_005605).
- L-Cysteine <=> Mercaptopyruvate. L-Cysteine + 2-Oxoglutarate <=> Mercaptopyruvate + Glutamate (R00896, EC 2.6.1.1). Catalysed by aspartate aminotransferase: IG609_008530.
- L-Cysteate <=> 3-Sulfopyruvate. L-Cysteate + 2-Oxoglutarate <=> 3-Sulfopyruvate + L-Glutamate (R02433, EC 2.6.1.1). Catalysed by aspartate aminotransferase: IG609_008530.
- L-Cysteine <=> D-Cysteine (R00903, EC 5.1.1.10). Catalysed by amino-acid racemase: IG609_014390.
- L-Cystine => Thiocysteine. L-Cystine + H2O <=> Pyruvate + Ammonia + Thiocysteine (R02408, EC 4.4.1.13). Catalysed by cysteine-S-conjugate beta-lyase: metC.
- L-Serine => Dehydroalanine. L-Serine <=> Dehydroalanine + H2O (R00590, EC 4.3.1.17). Catalysed by L-serine dehydratase: IG609_006000, IG609_009535.
- O-Phospho-L-serine <=> 3-Phosphonooxypyruvate. O-Phospho-L-serine + 2-Oxoglutarate <=> 3-Phosphonooxypyruvate + L-Glutamate (R04173, EC 2.6.1.52). Catalysed by phosphoserine aminotransferase: serC (IG609_008275).
- 3-Phosphonooxypyruvate <=> 3-Phospho-D-glycerate. 3-Phospho-D-glycerate + NAD+ <=> 3-Phosphonooxypyruvate + NADH + H+ (R01513, EC 1.1.1.95). Catalysed by D-3-phosphoglycerate dehydrogenase / 2-oxoglutarate reductase: serA (IG609_017365).
- O-Phospho-L-serine => L-Cysteine. O-Phospho-L-serine + Hydrogen sulfide <=> L-Cysteine + Orthophosphate (R07274, EC 2.5.1.47). Catalysed by cysteine synthase: IG609_014815, cysK.
- O-Acetyl-L-serine => S-Sulfo-L-cysteine. O-Acetyl-L-serine + Thiosulfate <=> S-Sulfo-L-cysteine + Acetate (R03132, EC 2.5.1.144). Catalysed by S-sulfo-L-cysteine synthase (O-acetyl-L-serine-dependent): cysM (IG609_016125).
- L-Methionine S-oxide => L-Methionine. L-Methionine + Thioredoxin disulfide + H2O <=> L-Methionine S-oxide + Thioredoxin (R02025, EC 1.8.4.14). Catalysed by L-methionine (R)-S-oxide reductase: IG609_009165.
- (2R)-3-Sulfolactate <=> 3-Sulfopyruvate. (2R)-3-Sulfolactate + NAD+ <=> 3-Sulfopyruvate + NADH + H+ (R07136, EC 1.1.1.37). Catalysed by malate dehydrogenase: mdh (IG609_002875).

Modules complete in this genome:
- Cysteine biosynthesis, serine => cysteine (M00021)
- Methionine salvage pathway (M00034)
- Methionine biosynthesis, aspartate => homoserine => methionine (M00017)
